Organism: Spirosoma montaniterrae. Proteins placed by automatic annotation (unreviewed entries).

Member: 6-carboxytetrahydropterin synthase (EC 4.1.2.50). Genes: AWR27_03590 (A0A1P9WT45), AWR27_12395 (A0A1P9WXI4)
  7,8-dihydroneopterin 3'-triphosphate + H2O = 6-carboxy-5,6,7,8-tetrahydropterin + triphosphate + acetaldehyde + 2 H(+) [RHEA:27966]
Member: 7-carboxy-7-deazaguanine synthase (EC 4.3.99.3). Genes: queE (AWR27_04545, A0A1P9WTG6)
  6-carboxy-5,6,7,8-tetrahydropterin + H(+) = 7-carboxy-7-carbaguanine + NH4(+) [RHEA:27974]

Pathway: 7-cyano-7-deazaguanine biosynthesis (purine metabolism) in Spirosoma montaniterrae.
